Lipoprotein biosynthesis (signal peptide cleavage) in Sphingomonas montanisoli

Class: Protein modification. Proteins placed by automatic annotation (unreviewed entries).

Other members. Genes: lspA (FYJ91_14160, A0A5D9C4G7)
